One subsystem of EMBL GEMs Kibdelosporangium aridum DSM 43828, a genome-scale metabolic model of Kibdelosporangium aridum DSM 43828: 8 reactions and 7 genes.
The model file names no subsystems; reactions are grouped by the subsystem or pathway that their identifiers have in BiGG, VMH, KEGG or MetaCyc, so a group may be only a fragment of its pathway.

reaction | equation | compartment | EC | gene rule | PMID
Acyl Carrier Protein Synthase | CoA + H2O => 2 H+ + Pantetheine 4'-phosphate + Adenosine 3',5'-bisphosphate | cytosol | 3.6.1.- | WP_084427709.1 | -
Hydroxymethylpyrimidine kinase (CTP) | 4-Amino-5-hydroxymethyl-2-methylpyrimidine + CTP => 4-Amino-2-methyl-5-phosphomethylpyrimidine + CDP + H+ | cytosol | - | WP_084427933.1 | -
Hydroxymethylpyrimidine kinase (UTP) | 4-Amino-5-hydroxymethyl-2-methylpyrimidine + UTP => 4-Amino-2-methyl-5-phosphomethylpyrimidine + H+ + UDP | cytosol | - | WP_084427933.1 | -
Hydroxymethylpyrimidine kinase (GTP) | 4-Amino-5-hydroxymethyl-2-methylpyrimidine + GTP => 4-Amino-2-methyl-5-phosphomethylpyrimidine + GDP + H+ | cytosol | - | WP_084427933.1 | -
Phosphopantothenate-cysteine ligase | D-4'-Phosphopantothenate + CTP + L-Cysteine => N-((R)-4-Phosphopantothenoyl)-L-cysteine + CDP + H+ + Phosphate | cytosol | 6.3.2.5 | WP_084431201.1 or WP_084433465.1 | -
Oxygen Independent coproporphyrinogen-III oxidase | 2 S-Adenosyl-L-methionine + Coproporphyrinogen III + 2 NADPH + 2 Ferredoxin (oxidized form 4:2) => 2 CO2 + 2 5'-Deoxyadenosine + 2 H+ + 2 L-Methionine + 2 NADP+ + Protoporphyrinogen IX + 2 Ferredoxin (reduced form 4:2) | cytosol | - | WP_084430841.1 | -
2C-methyl-D-erythritol 2,4 cyclodiphosphate dehydratase | 2-C-methyl-D-erythritol 2,4-cyclodiphosphate + H+ + Ferredoxin (reduced form 4:2) => 1-hydroxy-2-methyl-2-(E)-butenyl 4-diphosphate + H2O + Ferredoxin (oxidized form 4:2) | cytosol | - | WP_084428380.1 | -
Protoporphyrinogen oxidase (anaerobic, FAD) | 3 FAD + Protoporphyrinogen IX => 3 FADH2 + Protoporphyrin | cytosol | - | WP_084434604.1 | -

Subsystem: Vitamins and Cofactor Biosynthesis